Sulfur metabolism - Nomascus leucogenys (northern white-cheeked gibbon)
KEGG pathway nle00920
Organism: Nomascus leucogenys (northern white-cheeked gibbon) (Eukaryotes > Animals > Mammals > Primates)
Derived from the reference map by orthology, which does not show that the pathway is active here.
Class: Metabolism > Energy metabolism

Sulfur is an essential element for life and the metabolism of organic sulfur compounds plays an important role in the global sulfur cycle. Sulfur occurs in various oxidation states ranging from +6 in sulfate to -2 in sulfide (H2S). Sulfate reduction can occur in both an energy consuming assimilatory pathway and an energy producing dissimilatory pathway. The assimilatory pathway, which is found in a wide range of organisms, produces reduced sulfur compounds for the biosynthesis of S-containing amino acids and does not lead to direct excretion of sulfide. In the dissimilatory pathway, which is restricted to obligatory anaerobic bacterial and archaeal lineages, sulfate (or sulfur) is the terminal electron acceptor of the respiratory chain producing large quantities of inorganic sulfide. Both pathways start from the activation of sulfate by reaction with ATP to form adenylyl sulfate (APS). In the assimilatory pathway APS is converted to 3'-phosphoadenylyl sulfate (PAPS) and then reduced to sulfite, and sulfite is further reduced to sulfide by the assimilatory sulfite reductase. In the dissimilatory pathway APS is directly reduced to sulfite, and sulfite is further reduced to sulfide by the dissimilatory sulfite reductase. The capacity for oxidation of sulfur is quite widespread among bacteria and archaea, comprising phototrophs and chemolithoautotrophs. The SOX (sulfur-oxidation) system is a well-known sulfur oxidation pathway and is found in both photosynthetic and non-photosynthetic sulfur-oxidizing bacteria. Green sulfur bacteria and purple sulfur bacteria carry out anoxygenic photosynthesis with reduced sulfur compounds such as sulfide and elemental sulfur, as well as thiosulfate (in some species with the SOX system), as the electron donor for photoautotrophic growth. In some chemolithoautotrophic sulfur oxidizers (such as Thiobacillus denitrificans), it has been suggested that dissimilatory sulfur reduction enzymes operate in the reverse direction, forming a sulfur oxidation pathway from sulfite to APS and then to sulfate.

Reactions:
- Sulfate <=> Adenylyl sulfate. ATP + Sulfate <=> Diphosphate + Adenylyl sulfate (R00529, EC 2.7.7.4). Catalysed by 3'-phosphoadenosine 5'-phosphosulfate synthase: PAPSS1 (100595002), PAPSS2 (100603353).
- Adenylyl sulfate => 3'-Phosphoadenylyl sulfate. ATP + Adenylyl sulfate <=> ADP + 3'-Phosphoadenylyl sulfate (R00509, EC 2.7.1.25). Catalysed by 3'-phosphoadenosine 5'-phosphosulfate synthase: PAPSS1, PAPSS2.
- 3'-Phosphoadenylyl sulfate => Adenylyl sulfate. 3'-Phosphoadenylyl sulfate + H2O <=> Adenylyl sulfate + Orthophosphate (R00508, EC 3.1.3.7). Catalysed by 3'(2'), 5'-bisphosphate nucleotidase: BPNT1 (100593678); Golgi-resident PAP phosphatase: BPNT2 (100602566).
- Sulfite => Sulfate. Sulfite + Oxygen + H2O <=> Sulfate + Hydrogen peroxide (R00533, EC 1.8.3.1). Catalysed by sulfite oxidase: SUOX (100592460).
- Hydrogen sulfide => S-Sulfanylglutathione. Hydrogen sulfide + Glutathione + Quinone <=> S-Sulfanylglutathione + Hydroquinone (R11929, EC 1.8.5.8). Catalysed by eukaryotic sulfide quinone oxidoreductase: SQOR (100589960).
- S-Sulfanylglutathione => Sulfite. S-Sulfanylglutathione + Oxygen + H2O <=> Glutathione + Sulfite (R08678, EC 1.13.11.18). Catalysed by sulfur dioxygenase: ETHE1 (100607326).
- Methanethiol => Hydrogen sulfide. Methanethiol + Oxygen + H2O <=> Hydrogen sulfide + Formaldehyde + Hydrogen peroxide (R01851, EC 1.8.3.4). Catalysed by methanethiol oxidase: SELENBP1 (100593401).
- Thiosulfate => Sulfite. Thiosulfate + Cyanide ion <=> Sulfite + Thiocyanate (R01931, EC 2.8.1.1). Catalysed by thiosulfate/3-mercaptopyruvate sulfurtransferase: MPST (100595159), TST (100596182).
